Malonyl-CoA biosynthesis in Malurus elegans

Class: Lipid metabolism. Proteins placed by automatic annotation (unreviewed entries).

Other members. Genes: Acac_1 (MALELE_R12827, A0A7K6G9X9)
